GADD45B: predicted functional interactions
Reactome functional interaction network. Organism: Homo sapiens.

GADD45B has a predicted functional interaction (classifier score) with GADD45A (0.96), GADD45G (0.89).